Pathway: Streptomycin biosynthesis - Pseudomonas trivialis
KEGG pathway ptv00521
Organism: Pseudomonas trivialis (Prokaryotes > Bacteria > other Gammaproteobacteria > Pseudomonas)
Genes are placed on KEGG's reference pathway by orthology. The organism may not use every step.
Class: Metabolism > Biosynthesis of other secondary metabolites

dTDP-L-Rha biosynthesis, Glc-1P => dTDP-L-Rha (module M00793, complete in this genome):
(1) D-Glucose 1-phosphate => dTDP-glucose. dTTP + D-Glucose 1-phosphate <=> Diphosphate + dTDP-glucose (R02328, EC 2.7.7.24). Catalysed by glucose-1-phosphate thymidylyltransferase: AA957_13005.
(2) dTDP-glucose => dTDP-4-oxo-6-deoxy-D-glucose. dTDP-glucose <=> dTDP-4-oxo-6-deoxy-D-glucose + H2O (R06513, EC 4.2.1.46). Catalysed by dTDP-glucose 4,6-dehydratase: AA957_13000.
(3) dTDP-4-oxo-6-deoxy-D-glucose <=> dTDP-4-dehydro-beta-L-rhamnose (R06514, EC 5.1.3.13). Catalysed by dTDP-4-dehydrorhamnose 3,5-epimerase: AA957_13010.
(4) dTDP-4-dehydro-beta-L-rhamnose => dTDP-L-rhamnose. dTDP-L-rhamnose + NADP+ <=> dTDP-4-dehydro-beta-L-rhamnose + NADPH + H+ (R02777, EC 1.1.1.133). Catalysed by dTDP-4-dehydrorhamnose reductase: AA957_13015, AA957_17655.

Further reactions:
* D-Glucose 1-phosphate <=> D-Glucose 6-phosphate (R08639, EC 5.4.2.2). Catalysed by phosphoglucomutase: AA957_00370; phosphomannomutase / phosphoglucomutase: AA957_15200.
* 1D-myo-Inositol 3-phosphate => myo-Inositol. 1D-myo-Inositol 3-phosphate + H2O <=> myo-Inositol + Orthophosphate (R01187, EC 3.1.3.25). Catalysed by myo-inositol-1(or 4)-monophosphatase: AA957_19525.
* myo-Inositol => 2,4,6/3,5-Pentahydroxycyclohexanone. myo-Inositol + NAD+ <=> 2,4,6/3,5-Pentahydroxycyclohexanone + NADH + H+ (R01183, EC 1.1.1.18). Catalysed by myo-inositol 2-dehydrogenase / D-chiro-inositol 1-dehydrogenase: AA957_02910, AA957_02240.
* D-Glucose => D-Glucose 6-phosphate. ATP + D-Glucose <=> ADP + D-Glucose 6-phosphate (R00299, EC 2.7.1.2). Catalysed by glucokinase: AA957_20050.

Modules complete in this genome:
* dTDP-L-Rha biosynthesis, Glc-1P => dTDP-L-Rha (M00793)
